A KEGG organism pathway
Organism: Comamonas endophytica (Prokaryotes > Bacteria > Betaproteobacteria > Comamonas)
Projected from a reference pathway through KEGG orthologs, so not all of it need apply to this organism.

Reaction sequence 1
1) L-Aspartate => 4-Phospho-L-aspartate. ATP + L-Aspartate <=> ADP + 4-Phospho-L-aspartate (R00480, EC 2.7.2.4). Catalysed by aspartate kinase: M9799_13725.
2) 4-Phospho-L-aspartate => L-Aspartate 4-semialdehyde. L-Aspartate 4-semialdehyde + Orthophosphate + NADP+ <=> 4-Phospho-L-aspartate + NADPH + H+ (R02291, EC 1.2.1.11). Catalysed by aspartate-semialdehyde dehydrogenase: asd (M9799_04205).
3) L-Aspartate 4-semialdehyde => (2S,4S)-4-Hydroxy-2,3,4,5-tetrahydrodipicolinate. L-Aspartate 4-semialdehyde + Pyruvate <=> (2S,4S)-4-Hydroxy-2,3,4,5-tetrahydrodipicolinate + H2O (R10147, EC 4.3.3.7). Catalysed by 4-hydroxy-tetrahydrodipicolinate synthase: dapA (M9799_03625), M9799_03660, M9799_11940, M9799_17935, M9799_18865.
4) (2S,4S)-4-Hydroxy-2,3,4,5-tetrahydrodipicolinate => 2,3,4,5-Tetrahydrodipicolinate. 2,3,4,5-Tetrahydrodipicolinate + NAD+ + H2O <=> (2S,4S)-4-Hydroxy-2,3,4,5-tetrahydrodipicolinate + NADH + H+ (R04198, EC 1.17.1.8). Catalysed by 4-hydroxy-tetrahydrodipicolinate reductase: dapB (M9799_09240). Alternatively: 2,3,4,5-Tetrahydrodipicolinate + NADP+ + H2O <=> (2S,4S)-4-Hydroxy-2,3,4,5-tetrahydrodipicolinate + NADPH + H+ (R04199, EC 1.17.1.8). Catalysed by 4-hydroxy-tetrahydrodipicolinate reductase: dapB.
5) 2,3,4,5-Tetrahydrodipicolinate => N-Succinyl-2-L-amino-6-oxoheptanedioate. Succinyl-CoA + 2,3,4,5-Tetrahydrodipicolinate + H2O <=> CoA + N-Succinyl-2-L-amino-6-oxoheptanedioate (R04365, EC 2.3.1.117). Catalysed by 2,3,4,5-tetrahydropyridine-2,6-dicarboxylate N-succinyltransferase: dapD (M9799_16550).
6) N-Succinyl-2-L-amino-6-oxoheptanedioate <=> N-Succinyl-LL-2,6-diaminoheptanedioate. N-Succinyl-LL-2,6-diaminoheptanedioate + 2-Oxoglutarate <=> N-Succinyl-2-L-amino-6-oxoheptanedioate + L-Glutamate (R04475, EC 2.6.1.17). Catalysed by acetylornithine/N-succinyldiaminopimelate aminotransferase: M9799_12680; N-succinyldiaminopimelate aminotransferase: dapC (M9799_16545).
7) N-Succinyl-LL-2,6-diaminoheptanedioate => LL-2,6-Diaminoheptanedioate. N-Succinyl-LL-2,6-diaminoheptanedioate + H2O <=> Succinate + LL-2,6-Diaminoheptanedioate (R02734, EC 3.5.1.18). Catalysed by succinyl-diaminopimelate desuccinylase: dapE (M9799_16560).
8) LL-2,6-Diaminoheptanedioate <=> meso-2,6-Diaminoheptanedioate (R02735, EC 5.1.1.7). Catalysed by diaminopimelate epimerase: dapF (M9799_10590).
9) meso-2,6-Diaminoheptanedioate => L-Lysine. meso-2,6-Diaminoheptanedioate <=> L-Lysine + CO2 (R00451, EC 4.1.1.20). Catalysed by diaminopimelate decarboxylase: lysA (M9799_11615).

Further reactions
  2-Oxoadipate <=> L-2-Aminoadipate. L-2-Aminoadipate + 2-Oxoglutarate <=> 2-Oxoadipate + L-Glutamate (R01939, EC 2.6.1.39). Catalysed by 2-aminoadipate transaminase: M9799_01930, M9799_06825.
  meso-2,6-Diaminoheptanedioate => UDP-N-acetylmuramoyl-L-alanyl-gamma-D-glutamyl-meso-2,6-diaminopimelate. ATP + UDP-N-acetylmuramoyl-L-alanyl-D-glutamate + meso-2,6-Diaminoheptanedioate <=> ADP + Orthophosphate + UDP-N-acetylmuramoyl-L-alanyl-gamma-D-glutamyl-meso-2,6-diaminopimelate (R02788, EC 6.3.2.13). Catalysed by UDP-N-acetylmuramoyl-L-alanyl-D-glutamate--2,6-diaminopimelate ligase: M9799_10655.
  UDP-N-acetylmuramoyl-L-alanyl-gamma-D-glutamyl-meso-2,6-diaminopimelate => UDP-N-acetylmuramoyl-L-alanyl-D-glutamyl-6-carboxy-L-lysyl-D-alanyl-D-alanine. ATP + UDP-N-acetylmuramoyl-L-alanyl-gamma-D-glutamyl-meso-2,6-diaminopimelate + D-Alanyl-D-alanine <=> ADP + Orthophosphate + UDP-N-acetylmuramoyl-L-alanyl-D-glutamyl-6-carboxy-L-lysyl-D-alanyl-D-alanine (R04617, EC 6.3.2.10). Catalysed by UDP-N-acetylmuramoyl-tripeptide--D-alanyl-D-alanine ligase: murF (M9799_10660).
  L-Homoserine <=> L-Aspartate 4-semialdehyde. L-Homoserine + NAD+ <=> L-Aspartate 4-semialdehyde + NADH + H+ (R01773, EC 1.1.1.3). Catalysed by homoserine dehydrogenase: M9799_04105.
  L-Homoserine <=> L-Aspartate 4-semialdehyde. L-Homoserine + NADP+ <=> L-Aspartate 4-semialdehyde + NADPH + H+ (R01775, EC 1.1.1.3). Catalysed by homoserine dehydrogenase: M9799_04105.

Name of this pathway: Lysine biosynthesis - Comamonas endophytica
KEGG pathway cenp00300
Class: Metabolism > Amino acid metabolism

Modules complete in this genome
  Lysine biosynthesis, succinyl-DAP pathway, aspartate => lysine (M00016)
